Organism: Homo sapiens
Evidence: text mining, prediction, high-throughput screens or automatic expansion of pathway diagrams; not curated as such by hand

Text-mined or predicted regulation:
- Transcription factors without a cited paper, each regulates transcription of [this gene product]: FOXA1, FOXP1, TFAP2C [PAZAR, DoRothEA confidence D]

Target: ZNG1F
Identifier: Q4V339
Protein name: Zinc-regulated GTPase metalloprotein activator 1F